EMBL GEMs Bacillus ndiopicus: Histidine metabolism
Organism: Bacillus ndiopicus
10 reactions and 12 genes.
The model file names no subsystems; reactions are grouped by the subsystem or pathway that their identifiers have in BiGG, VMH, KEGG or MetaCyc, so a group may be only a fragment of its pathway.

reaction | equation | compartment | EC | gene rule | PMID
ALLTAHr: Allantoate amidinohydrolase  reversible | Allantoate + H2O ⇌ (-)-Ureidoglycolate + Urea | cytosol | 3.5.3.4 | WP_042477659.1 | -
HISTP: Histidinol-phosphatase | H2O + L-Histidinol phosphate → L-Histidinol + Phosphate | cytosol | 3.1.3.15 | WP_042474612.1 | -
HISTD: Histidinol dehydrogenase | H2O + L-Histidinol + 2 NAD+ → 3 H+ + L-Histidine + 2 NADH | cytosol | 1.1.1.23 | WP_042476573.1 or WP_042479439.1 | -
HISDr: Histidase r | L-Histidine → Ammonium + Urocanate | cytosol | 4.3.1.3 | WP_042476233.1 | -
URCN: Urocanase | H2O + Urocanate → 4-Imidazolone-5-propanoate | cytosol | 4.2.1.49 | WP_042470325.1 | -
IZPN: Imidazolonepropionase | H2O + 4-Imidazolone-5-propanoate → H+ + N-Formimidoyl-L-glutamate | cytosol | 3.5.2.7 | WP_042470327.1 or WP_042474657.1 | -
PRMICI: 1-(5-phosphoribosyl)-5-[(5-phosphoribosylamino)methylideneamino)imidazole-4-carboxamide isomerase | 1-(5-Phosphoribosyl)-5-[(5-phosphoribosylamino)methylideneamino]imidazole-4-carboxamide ⇌ 5-[(5-phospho-1-deoxyribulos-1-ylamino)methylideneamino]-1-(5-phosphoribosyl)imidazole-4-carboxamide | cytosol | 5.3.1.16 | WP_042478107.1 | -
PRPPS: Phosphoribosylpyrophosphate synthetase | ATP + Alpha-D-Ribose 5-phosphate ⇌ AMP + H+ + 5-Phospho-alpha-D-ribose 1-diphosphate | cytosol | 2.7.6.1 | WP_042479084.1 | -
ATPPRT: ATP phosphoribosyltransferase | ATP + 5-Phospho-alpha-D-ribose 1-diphosphate → Diphosphate + 1-(5-Phosphoribosyl)-ATP | cytosol | 2.4.2.17 | WP_042476574.1 | -
PRATPP: Phosphoribosyl-ATP pyrophosphatase | H2O + 1-(5-Phosphoribosyl)-ATP → H+ + Diphosphate + 1-(5-Phosphoribosyl)-AMP | cytosol | 3.6.1.31 | WP_042476561.1 | -